Glutathione metabolism in Rhizobium esperanzae

Class: Sulfur metabolism. Proteins placed by automatic annotation (unreviewed entries).

Member: glutathione gamma-glutamate hydrolase (EC 3.4.19.13); gamma-glutamyltransferase (EC 2.3.2.2). Genes: GGE15_003043 (A0A7W6UMH5)
  an S-substituted glutathione + H2O = an S-substituted L-cysteinylglycine + L-glutamate [RHEA:59468]
  an N-terminal (5-L-glutamyl)-[peptide] + an alpha-amino acid = 5-L-glutamyl amino acid + an N-terminal L-alpha-aminoacyl-[peptide] [RHEA:23904]
  glutathione + H2O = L-cysteinylglycine + L-glutamate [RHEA:28807]
Member: glutathione gamma-glutamate hydrolase (EC 3.4.19.13); gamma-glutamyltransferase (EC 2.3.2.2). Genes: GGE15_000856 (A0A7W6UGA8)
  an S-substituted glutathione + H2O = an S-substituted L-cysteinylglycine + L-glutamate [RHEA:59468]
  glutathione + H2O = L-cysteinylglycine + L-glutamate [RHEA:28807]
  an N-terminal (5-L-glutamyl)-[peptide] + an alpha-amino acid = 5-L-glutamyl amino acid + an N-terminal L-alpha-aminoacyl-[peptide] [RHEA:23904]
